Organism: Filifactor alocis ATCC 35896. Proteins placed by automatic annotation (unreviewed entries).

Member: glycerol-3-phosphate dehydrogenase [NAD(P)(+)] (EC 1.1.1.94); glycerol-3-phosphate dehydrogenase (NAD(+)) (EC 1.1.1.8). Genes: gpsA (HMPREF0389_00730, D6GPV7)
  sn-glycerol 3-phosphate + NAD(+) = dihydroxyacetone phosphate + NADH + H(+) [RHEA:11092]
  sn-glycerol 3-phosphate + NADP(+) = dihydroxyacetone phosphate + NADPH + H(+) [RHEA:11096]

Pathway: glycerophospholipid metabolism (membrane lipid metabolism) in Filifactor alocis ATCC 35896.
